# Hepatitis C - Panthera tigris altaica (Amur tiger)
KEGG pathway ptg05160
Organism: Panthera tigris altaica (Amur tiger) (Eukaryotes > Animals > Mammals > Carnivora)
The steps and any description are KEGG's general ones. This genome's genes are matched to them by orthology.
Class: Human Diseases > Infectious disease: viral

Hepatitis C virus (HCV) is a major cause of chronic liver disease. The HCV employ several strategies to perturb host cell immunity. After invasion, HCV RNA genome functions directly as an mRNA in the cytoplasm of the host cell and forms membrane-associated replication complexes along with non-structural proteins. Viral RNA can trigger the RIG-I pathway and interferon production during this process. Translated HCV protein products regulate immune response to inhibit the action of interferon. HCV core and NS5A proteins appear to be the most important molecules with regulatory functions that modulate transcription, cellular proliferation, and apoptosis.

## Interactions and regulation (reference wiring, genes placed by orthology)
  Key: -> activation, -| inhibition, => induced expression, =| repressed expression, --- binding, -+- dissociation, ..> indirect effect, -/- lost interaction, ... state change.
  2-5A -> OAS3/OAS2; RNASEL
  DDX58 -> MAVS
  MAVS -> CHUK/IKBKB (indirect effect)
  MAVS --- TRAF3
  TRAF3 -> the complex of TBK1 + IKBKE (indirect effect)
  the complex of TBK1 + IKBKE -> IRF3 (phosphorylation)
  IRF3 => IFNB1/102956750 [IFNA]; IFNG; TNF; CXCL10
  CHUK/IKBKB phosphorylates NFKBIA
  NFKB1/RELA -+- NFKBIA
  NFKB1/RELA => TNF; CXCL10
  EIF2AK1 group (EIF2AK1, EIF2AK2, EIF2AK3, EIF2AK4) -> IFIT1/IFIT1B; EIF2S1
  EIF2AK1 group -> CHUK/IKBKB (phosphorylation)
  IFIT1/IFIT1B -| EIF3E
  TLR3 -> TICAM1
  TICAM1 -> TRAF3; the complex of TRAF6 + RIPK1
  IFNB1/102956750 [IFNA] -> the complex of IFNAR1 + IFNAR2
  the complex of IFNAR1 + IFNAR2 --- JAK1/TYK2
  JAK1/TYK2 -> STAT1/STAT2 (phosphorylation)
  STAT1/STAT2 --- IRF9
  IRF9 => OAS3/OAS2; EIF2AK1 group; IFIT1/IFIT1B; MX1/MX2; RSAD2
  EGF -> EGFR
  EGFR --- GRB2
  GRB2 --- SOS1/SOS2
  SOS1/SOS2 -> HRAS/KRAS/NRAS
  HRAS/KRAS/NRAS -> BRAF/RAF1/ARAF
  BRAF/RAF1/ARAF -> MAP2K1/MAP2K2
  MAP2K1/MAP2K2 -> MAPK1/MAPK3 (phosphorylation)
  PIK3R3 group (PIK3R3, PIK3R1, PIK3R2, PIK3CD, PIK3CA, PIK3CB) -> Phosphatidylinositol-3,4,5-trisphosphate
  Phosphatidylinositol-3,4,5-trisphosphate -> AKT3/AKT2 (phosphorylation)
  AKT3/AKT2 -| GSK3B; BAD; CDKN1A (phosphorylation)
  GSK3B -| CTNNB1
  PPP2R1A group (PPP2R1A, PPP2R1B, PPP2R2C, PPP2R2D, PPP2R2B, PPP2R2A, PPP2CB, PPP2CA) -| STAT1/STAT2 (indirect effect)
  PIAS1 -| STAT1/STAT2
  YWHAB group (YWHAB, YWHAZ, YWHAQ, YWHAE, YWHAH, YWHAG, 102960626 [YWHAB_Q_Z], 102960323 [YWHAE]) -| BRAF/RAF1/ARAF
  TNF -> TNFRSF1A
  TNFRSF1A --- TRADD
  TRADD -> TRAF2
  TRAF2 -> CHUK/IKBKB (indirect effect)
  CHUK/IKBKB -> NFKBIA
  TP53 => CDKN1A
  CDKN1A -| CDK2/CDK4/CDK6
  CDK2/CDK4/CDK6 -> RB1
  RB1 -+- E2F1/E2F2/E2F3
  PSME3 -> NR1H3
  NR1H3 => CCND1; CDK4; MYC
  PPARA => CCND1; CDK4; MYC
  FASLG -> FAS
  CFLAR -| CASP8
  CASP8 -> BID; CASP3
  BID -> BAX; BAK1
  BAK1 -> 102966744 [CYC]/102952864 [CYC]/102960081 [CYC]
  102966744 [CYC]/102952864 [CYC]/102960081 [CYC] -> CASP9
  CASP9 -> CASP3
  BAX -> 102966744 [CYC]/102952864 [CYC]/102960081 [CYC]
  APAF1 --- CASP9

## Genes
  LDLR (102949981): low density lipoprotein receptor [K12473]
  SCARB1 (102962792): scavenger receptor class B member 1 [K13885]
  CD81 (102955269): CD81 molecule [K06508]
  CLDN34 (102966840): claudin 34 [K06087]
  CLDN4 (102963508): claudin-4 [K06087]
  CLDN15 (102950622): claudin 15 [K06087]
  CLDN8 (102966696): claudin 8 [K06087]
  CLDN17 (102972126): claudin 17 [K06087]
  CLDN25 (102951915): claudin 25 [K06087]
  CLDN11 (102959345): claudin 11 [K06087]
  CLDN19 (102951466): claudin 19 [K06087]
  CLDN24 (102970408): claudin 24 [K06087]
  CLDN22 (102949581): claudin-22 [K06087]
  102972664: claudin [K06087]
  CLDN16 (102949704): claudin 16 [K06087]
  CLDN1 (102949998): claudin 1 [K06087]
  CLDN14 (102953242): claudin 14 [K06087]
  CLDN7 (102953046): claudin 7 [K06087]
  CLDN2 (102965254): claudin 2 [K06087]
  102970552: claudin [K06087]
  CLDN10 (102953578): claudin 10 [K06087]
  CLDN20 (102955873): claudin 20 [K06087]
  CLDN9 (102964426): claudin 9 [K06087]
  CLDN18 (102968286): claudin 18 [K06087]
  CLDN12 (102956058): claudin 12 [K06087]
  OCLN (102948707): occludin [K06088]
  OAS3 (102952232): 2'-5'-oligoadenylate synthetase 3 [K14216; EC 2.7.7.84]
  OAS2 (107179395): 2'-5'-oligoadenylate synthetase 2 [K14216; EC 2.7.7.84]
  RNASEL (102963811): ribonuclease L [K01165]
  DDX58 (102953066): DExD/H-box helicase 58 [K12646; EC 5.6.2.6]
  MAVS (102963414): mitochondrial antiviral signaling protein [K12648]
  TRAF3 (102952767): TNF receptor associated factor 3 [K03174]
  TBK1 (102960158): TANK binding kinase 1 [K05410; EC 2.7.11.10]
  IKBKE (102963614): inhibitor of nuclear factor kappa B kinase subunit epsilon [K07211; EC 2.7.11.10]
  IRF3 (102956602): interferon regulatory factor 3 [K05411]
  102956750: interferon alpha-2-like [K05414]
  IFNB1 (102960421): interferon beta 1 [K05415]
  IFNG (102963756): interferon gamma [K04687]
  TLR3 (102972168): toll like receptor 3 [K05401]
  TICAM1 (102951327): toll like receptor adaptor molecule 1 [K05842]
  TRAF6 (102960157): TNF receptor associated factor 6 [K03175; EC 2.3.2.27]
  RIPK1 (102964459): receptor interacting serine/threonine kinase 1 [K02861; EC 2.7.11.1]
  CHUK (102949289): conserved helix-loop-helix ubiquitous kinase [K04467; EC 2.7.11.10]
  IKBKB (102963734): inhibitor of nuclear factor kappa B kinase subunit beta [K07209; EC 2.7.11.10]
  NFKBIA (102956127): NFKB inhibitor alpha [K04734]
  NFKB1 (102964232): nuclear factor kappa B subunit 1 [K02580]
  RELA (102951132): RELA proto-oncogene, NF-kB subunit [K04735]
  TNF (102958919): tumor necrosis factor [K03156]
  CXCL10 (102956896): C-X-C motif chemokine ligand 10 [K12671]
  EIF2AK1 (102950763): eukaryotic translation initiation factor 2 alpha kinase 1 [K16194; EC 2.7.11.1]
  EIF2AK2 (102951575): eukaryotic translation initiation factor 2 alpha kinase 2 [K16195; EC 2.7.11.1]
  EIF2AK3 (102963843): eukaryotic translation initiation factor 2 alpha kinase 3 [K08860; EC 2.7.11.1]
  EIF2AK4 (102970603): eukaryotic translation initiation factor 2 alpha kinase 4 [K16196; EC 2.7.11.1]
  IFIT1 (102952624): interferon-induced protein with tetratricopeptide repeats 1 [K14217]
  IFIT1B (102953087): interferon induced protein with tetratricopeptide repeats 1B [K14217]
  EIF3E (102960214): eukaryotic translation initiation factor 3 subunit E [K03250]
  EIF2S1 (102962011): eukaryotic translation initiation factor 2 subunit alpha [K03237]
  STAT3 (102957987): signal transducer and activator of transcription 3 [K04692]
  IFNAR1 (102955444): interferon alpha and beta receptor subunit 1 [K05130]
  IFNAR2 (102954859): interferon alpha and beta receptor subunit 2 [K05131]
  JAK1 (102960189): Janus kinase 1 [K11217; EC 2.7.10.2]
  TYK2 (102953204): tyrosine kinase 2 [K11219; EC 2.7.10.2]
  STAT1 (102953174): signal transducer and activator of transcription 1 [K11220]
  STAT2 (102967399): signal transducer and activator of transcription 2 [K11221]
  IRF9 (102955306): interferon regulatory factor 9 [K04693]
  MX1 (102971334): interferon-induced GTP-binding protein Mx1 [K14754]
  MX2 (102956399): interferon-induced GTP-binding protein Mx2 [K14754]
  RSAD2 (102968462): radical S-adenosyl methionine domain containing 2 [K15045]
  PPP2R1A (102951141): protein phosphatase 2 scaffold subunit Aalpha [K03456]
  PPP2R1B (102961543): protein phosphatase 2 scaffold subunit Abeta [K03456]
  PPP2R2C (102970289): protein phosphatase 2 regulatory subunit Bgamma [K04354]
  PPP2R2D (102949872): protein phosphatase 2 regulatory subunit Bdelta [K04354]
  PPP2R2B (102951261): protein phosphatase 2 regulatory subunit Bbeta [K04354]
  PPP2R2A (102952971): protein phosphatase 2 regulatory subunit Balpha [K04354]
  PPP2CB (102956715): protein phosphatase 2 catalytic subunit beta [K04382; EC 3.1.3.16]
  PPP2CA (102954008): protein phosphatase 2 catalytic subunit alpha [K04382; EC 3.1.3.16]
  PIAS1 (102949895): protein inhibitor of activated STAT 1 [K04706; EC 2.3.2.-]
  EGF (102959656): epidermal growth factor [K04357]
  EGFR (102967370): epidermal growth factor receptor [K04361; EC 2.7.10.1]
  GRB2 (102970459): growth factor receptor bound protein 2 [K04364]
  SOS1 (102949403): SOS Ras/Rac guanine nucleotide exchange factor 1 [K03099]
  SOS2 (102950748): SOS Ras/Rho guanine nucleotide exchange factor 2 [K03099]
  HRAS (102952119): HRas proto-oncogene, GTPase [K02833]
  KRAS (102957350): KRAS proto-oncogene, GTPase [K07827]
  NRAS (102952980): neuroblastoma RAS viral oncogene homolog [K07828]
  BRAF (102951082): B-Raf proto-oncogene, serine/threonine kinase [K04365; EC 2.7.11.1]
  RAF1 (102955852): Raf-1 proto-oncogene, serine/threonine kinase [K04366; EC 2.7.11.1]
  ARAF (102956086): A-Raf proto-oncogene, serine/threonine kinase [K08845; EC 2.7.11.1]
  YWHAB (102962314): tyrosine 3-monooxygenase/tryptophan 5-monooxygenase activation protein beta [K16197]
  YWHAZ (102966103): tyrosine 3-monooxygenase/tryptophan 5-monooxygenase activation protein zeta [K16197]
  102960626: 14-3-3 protein zeta/delta-like [K16197]
  YWHAQ (102948901): tyrosine 3-monooxygenase/tryptophan 5-monooxygenase activation protein theta [K16197]
  102960323: 14-3-3 protein epsilon [K06630]
  YWHAE (102970295): tyrosine 3-monooxygenase/tryptophan 5-monooxygenase activation protein epsilon [K06630]
  YWHAH (102965301): tyrosine 3-monooxygenase/tryptophan 5-monooxygenase activation protein eta [K16198]
  YWHAG (102972607): tyrosine 3-monooxygenase/tryptophan 5-monooxygenase activation protein gamma [K16198]
  MAP2K1 (102969757): mitogen-activated protein kinase kinase 1 [K04368; EC 2.7.12.2]
  MAP2K2 (102956808): mitogen-activated protein kinase kinase 2 [K04369; EC 2.7.12.2]
  MAPK1 (102964841): mitogen-activated protein kinase 1 [K04371; EC 2.7.11.24]
  MAPK3 (102960964): mitogen-activated protein kinase 3 [K04371; EC 2.7.11.24]
  PIK3R3 (102949853): phosphoinositide-3-kinase regulatory subunit 3 [K02649]
  PIK3R1 (102952993): phosphoinositide-3-kinase regulatory subunit 1 [K02649]
  PIK3R2 (102967709): phosphoinositide-3-kinase regulatory subunit 2 [K02649]
  PIK3CD (102953082): phosphatidylinositol-4,5-bisphosphate 3-kinase catalytic subunit delta [K00922; EC 2.7.1.153]
  PIK3CA (102965070): phosphatidylinositol-4,5-bisphosphate 3-kinase catalytic subunit alpha [K00922; EC 2.7.1.153]
  PIK3CB (102972487): phosphatidylinositol-4,5-bisphosphate 3-kinase catalytic subunit beta [K00922; EC 2.7.1.153]
  AKT3 (102952603): AKT serine/threonine kinase 3 [K04456; EC 2.7.11.1]
  AKT2 (102954757): AKT serine/threonine kinase 2 [K04456; EC 2.7.11.1]
  GSK3B (102961382): glycogen synthase kinase 3 beta [K03083; EC 2.7.11.26]
  CTNNB1 (102959570): catenin beta 1 [K02105]
  BAD (102956027): BCL2 associated agonist of cell death [K02158]
  CDKN1A (102964051): cyclin dependent kinase inhibitor 1A [K06625]
  TP53 (102962571): tumor protein p53 [K04451]
  CDK2 (102959572): cyclin dependent kinase 2 [K02206; EC 2.7.11.22]
  CDK4 (102970281): cyclin dependent kinase 4 [K02089; EC 2.7.11.22]
  CDK6 (102967948): cyclin dependent kinase 6 [K02091; EC 2.7.11.22]
  RB1 (102952365): RB transcriptional corepressor 1 [K06618]
  E2F1 (102963506): E2F transcription factor 1 [K17454]
  E2F2 (102952251): E2F transcription factor 2 [K09389]
  E2F3 (102948948): E2F transcription factor 3 [K06620]
  TNFRSF1A (102956793): TNF receptor superfamily member 1A [K03158]
  TRADD (102968597): TNFRSF1A associated via death domain [K03171]
  TRAF2 (102966802): TNF receptor associated factor 2 [K03173; EC 2.3.2.27]
  FASLG (102953222): Fas ligand [K04389]
  FAS (102958442): Fas cell surface death receptor [K04390]
  CASP8 (102962460): caspase 8 [K04398; EC 3.4.22.61]
  CASP3 (102954729): caspase 3 [K02187; EC 3.4.22.56]
  CFLAR (102963219): CASP8 and FADD like apoptosis regulator [K04724]
  BID (102951809): BH3 interacting domain death agonist [K04726]
  BAX (102949153): BCL2 associated X, apoptosis regulator [K02159]
  BAK1 (102970767): BCL2 antagonist/killer 1 [K14021]
  102966744: cytochrome c 2-like [K08738]
  102952864: cytochrome c-like [K08738]
  102960081: cytochrome c [K08738]
  APAF1 (102964536): apoptotic peptidase activating factor 1 [K02084]
  CASP9 (102967404): caspase 9 [K04399; EC 3.4.22.62]
  PSME3 (102963671): proteasome activator subunit 3 [K06698]
  PPARA (102971837): peroxisome proliferator activated receptor alpha [K07294]
  NR1H3 (102961389): nuclear receptor subfamily 1 group H member 3 [K08536]
  CCND1 (102959906): cyclin D1 [K04503]
  MYC (102954147): v-myc avian myelocytomatosis viral oncogene homolog [K04377]

## Compounds on the reference map, across all species
Phosphatidylinositol-3,4,5-trisphosphate; 2-5A

## Related pathways
  PPAR signaling pathway; MAPK signaling pathway; Endocytosis; Apoptosis; Cell adhesion molecules; Toll-like receptor signaling pathway; RIG-I-like receptor signaling pathway; JAK-STAT signaling pathway; TNF signaling pathway
